Inositol phosphate metabolism - Betta splendens (Siamese fighting fish)
KEGG pathway bspl00562
Organism: Betta splendens (Siamese fighting fish) (Eukaryotes > Animals > Fishes > other Teleostei)
Projected from a reference pathway through KEGG orthologs, so not all of it need apply to this organism.
Class: Metabolism > Carbohydrate metabolism

Inositol phosphate metabolism, PI=> PIP2 => Ins(1,4,5)P3 => Ins(1,3,4,5)P4 (module M00130, complete in this genome):
(1) 1-Phosphatidyl-D-myo-inositol => 1-Phosphatidyl-1D-myo-inositol 4-phosphate. ATP + 1-Phosphatidyl-D-myo-inositol <=> ADP + 1-Phosphatidyl-1D-myo-inositol 4-phosphate (R03361, EC 2.7.1.67). Catalysed by phosphatidylinositol 4-kinase A: pi4kab (114862316), pi4kaa (114866913); phosphatidylinositol 4-kinase type 2: pi4k2a (114852507), pi4k2b (114859276); phosphatidylinositol 4-kinase B: pi4kb (114843221), 114866086.
(2) 1-Phosphatidyl-1D-myo-inositol 4-phosphate => 1-Phosphatidyl-D-myo-inositol 4,5-bisphosphate. ATP + 1-Phosphatidyl-1D-myo-inositol 4-phosphate <=> ADP + 1-Phosphatidyl-D-myo-inositol 4,5-bisphosphate (R03469, EC 2.7.1.68). Catalysed by 1-phosphatidylinositol-4-phosphate 5-kinase: 114843403, 114844934, pip5k1ca (114853087), pip5k1bb (114861841), 114866263, pip5k1ba (114867244); phosphatidylinositol-4-phosphate 5-kinase-like protein 1: pip5kl1 (114867172).
(3) 1-Phosphatidyl-D-myo-inositol 4,5-bisphosphate => D-myo-Inositol 1,4,5-trisphosphate. 1-Phosphatidyl-D-myo-inositol 4,5-bisphosphate + H2O <=> D-myo-Inositol 1,4,5-trisphosphate + 1,2-Diacyl-sn-glycerol (R03435, EC 3.1.4.11). Catalysed by phosphatidylinositol phospholipase C, gamma-1: 114854549, plcg1 (114858475); phosphatidylinositol phospholipase C, delta: 114845324, plcd4b (114847706), 114849149, plcd1a (114853566), plcd3a (114860767); phosphatidylinositol phospholipase C, beta: plcb3 (114846581), plcb2 (114848922), 114849424, 114849425, 114870761; phosphatidylinositol phospholipase C, gamma-2: 114857550, 114857551; phosphatidylinositol phospholipase C, epsilon: plce1 (114846477); phosphatidylinositol phospholipase C, zeta: 114856941; phosphatidylinositol phospholipase C, eta: plch2b (114856372), plch2a (114858477), plch1 (114867959).
(4) D-myo-Inositol 1,4,5-trisphosphate => 1D-myo-Inositol 1,3,4,5-tetrakisphosphate. ATP + D-myo-Inositol 1,4,5-trisphosphate <=> ADP + 1D-myo-Inositol 1,3,4,5-tetrakisphosphate (R03433, EC 2.7.1.127). Catalysed by 1D-myo-inositol-triphosphate 3-kinase: itpka (114848432), itpkb (114850133), 114864698, itpkcb (114867542), itpkca (114869561).

Inositol phosphate metabolism, Ins(1,3,4,5)P4 => Ins(1,3,4)P3 => myo-inositol (module M00131, complete in this genome):
(1) 1D-myo-Inositol 1,3,4,5-tetrakisphosphate => 1D-myo-Inositol 1,3,4-trisphosphate. 1D-myo-Inositol 1,3,4,5-tetrakisphosphate + H2O <=> 1D-myo-Inositol 1,3,4-trisphosphate + Orthophosphate (R03430, EC 3.1.3.56). Catalysed by inositol polyphosphate 5-phosphatase INPP5A: inpp5l (114861520), 114870356; inositol polyphosphate 5-phosphatase INPP5J/K: inpp5jb (114862180), inpp5ja (114866780), inpp5ka (114867516), inpp5kb (114870025).
(2) 1D-myo-Inositol 1,3,4-trisphosphate => D-myo-Inositol 3,4-bisphosphate. 1D-myo-Inositol 1,3,4-trisphosphate + H2O <=> D-myo-Inositol 3,4-bisphosphate + Orthophosphate (R03427, EC 3.1.3.57). Catalysed by inositol polyphosphate 1-phosphatase: inpp1 (114856040).
(3) D-myo-Inositol 3,4-bisphosphate => 1D-myo-Inositol 3-phosphate. D-myo-Inositol 3,4-bisphosphate + H2O <=> 1D-myo-Inositol 3-phosphate + Orthophosphate (R04372, EC 3.1.3.66). Catalysed by inositol polyphosphate-4-phosphatase: inpp4ab (114842092), inpp4aa (114846722), inpp4b (114863582).
(4) 1D-myo-Inositol 3-phosphate => myo-Inositol. 1D-myo-Inositol 3-phosphate + H2O <=> myo-Inositol + Orthophosphate (R01187, EC 3.1.3.25). Catalysed by myo-inositol-1(or 4)-monophosphatase: impa1 (114844319), impa2 (114854598).

Inositol phosphate metabolism, Ins(1,3,4)P3 => phytate (module M00132, complete in this genome):
(1) 1D-myo-Inositol 1,3,4-trisphosphate => 1D-myo-Inositol 1,3,4,6-tetrakisphosphate. ATP + 1D-myo-Inositol 1,3,4-trisphosphate <=> ADP + 1D-myo-Inositol 1,3,4,6-tetrakisphosphate (R03429, EC 2.7.1.159). Catalysed by inositol-1,3,4-trisphosphate 5/6-kinase / inositol-tetrakisphosphate 1-kinase: itpk1b (114848330).
(2) 1D-myo-Inositol 1,3,4,6-tetrakisphosphate => 1D-myo-Inositol 1,3,4,5,6-pentakisphosphate. ATP + 1D-myo-Inositol 1,3,4,6-tetrakisphosphate <=> ADP + 1D-myo-Inositol 1,3,4,5,6-pentakisphosphate (R03478, EC 2.7.1.140). Catalysed by inositol-polyphosphate multikinase: ipmkb (114845406).
(3) 1D-myo-Inositol 1,3,4,5,6-pentakisphosphate => Phytic acid. Phytic acid + ADP <=> 1D-myo-Inositol 1,3,4,5,6-pentakisphosphate + ATP (R05202, EC 2.7.1.158). Catalysed by inositol-pentakisphosphate 2-kinase: ippk (114855301).

Further reactions:
  1-Phosphatidyl-D-myo-inositol => Inositol 1-phosphate. 1-Phosphatidyl-D-myo-inositol + H2O <=> Inositol 1-phosphate + 1,2-Diacyl-sn-glycerol (R03332, EC 3.1.4.11, 4.6.1.13). Catalysed by phosphatidylinositol phospholipase C, gamma-1: 114854549, plcg1; 1-phosphatidylinositol phosphodiesterase: 114843575; phosphatidylinositol phospholipase C, delta: 114845324, plcd4b, 114849149, plcd1a, plcd3a; phosphatidylinositol phospholipase C, beta: plcb3, plcb2, 114849424, 114849425, 114870761; phosphatidylinositol phospholipase C, gamma-2: 114857550, 114857551; phosphatidylinositol phospholipase C, epsilon: plce1; phosphatidylinositol phospholipase C, zeta: 114856941; phosphatidylinositol phospholipase C, eta: plch2b, plch2a, plch1.
  Inositol 1-phosphate => myo-Inositol. Inositol 1-phosphate + H2O <=> myo-Inositol + Orthophosphate (R01185, EC 3.1.3.25). Catalysed by myo-inositol-1(or 4)-monophosphatase: impa1, impa2.
  3-Oxopropanoate => Acetyl-CoA. 3-Oxopropanoate + CoA + NAD+ <=> Acetyl-CoA + CO2 + NADH + H+ (R00705, EC 1.2.1.18, 1.2.1.27). Catalysed by malonate-semialdehyde dehydrogenase (acetylating) / methylmalonate-semialdehyde dehydrogenase: aldh6a1 (114848597), 114849337.
  3-Oxopropanoate => Acetyl-CoA. 3-Oxopropanoate + CoA + NADP+ <=> Acetyl-CoA + CO2 + NADPH + H+ (R00706, EC 1.2.1.18). Catalysed by malonate-semialdehyde dehydrogenase (acetylating) / methylmalonate-semialdehyde dehydrogenase: aldh6a1, 114849337.
  Glycerone phosphate => D-Glyceraldehyde 3-phosphate. D-Glyceraldehyde 3-phosphate <=> Glycerone phosphate (R01015, EC 5.3.1.1). Catalysed by triosephosphate isomerase (TIM): tpi1b (114842964), 114866171.
  myo-Inositol => D-Glucuronate. myo-Inositol + Oxygen <=> D-Glucuronate + H2O (R01184, EC 1.13.99.1). Catalysed by inositol oxygenase: miox (114856974).
  myo-Inositol => 1-Phosphatidyl-D-myo-inositol. CDP-diacylglycerol + myo-Inositol <=> CMP + 1-Phosphatidyl-D-myo-inositol (R01802, EC 2.7.8.11). Catalysed by CDP-diacylglycerol--inositol 3-phosphatidyltransferase: cdipt (114860089).
  1-Phosphatidyl-D-myo-inositol => 1-Phosphatidyl-1D-myo-inositol 3-phosphate. ATP + 1-Phosphatidyl-D-myo-inositol <=> ADP + 1-Phosphatidyl-1D-myo-inositol 3-phosphate (R03362, EC 2.7.1.137, 2.7.1.154). Catalysed by phosphatidylinositol 3-kinase: pik3c3 (114842811); phosphatidylinositol-4-phosphate 3-kinase: pik3c2b (114856196), pik3c2a (114857220), pik3c2g (114857343).
  1-Phosphatidyl-1D-myo-inositol 3-phosphate => 1-Phosphatidyl-D-myo-inositol. 1-Phosphatidyl-1D-myo-inositol 3-phosphate + H2O <=> 1-Phosphatidyl-D-myo-inositol + Orthophosphate (R03363, EC 3.1.3.64, 3.1.3.67). Catalysed by myotubularin: mtm1 (114849249); phosphatidylinositol-3,4,5-trisphosphate 3-phosphatase and dual-specificity protein phosphatase PTEN: 114842187, ptenb (114845630).
  Phosphatidylinositol-3,4,5-trisphosphate => 1-Phosphatidyl-D-myo-inositol 4,5-bisphosphate. Phosphatidylinositol-3,4,5-trisphosphate + H2O <=> 1-Phosphatidyl-D-myo-inositol 4,5-bisphosphate + Orthophosphate (R04513, EC 3.1.3.67). Catalysed by phosphatidylinositol-3,4,5-trisphosphate 3-phosphatase and dual-specificity protein phosphatase PTEN: 114842187, ptenb.
  1-Phosphatidyl-D-myo-inositol 4,5-bisphosphate => 1-Phosphatidyl-1D-myo-inositol 4-phosphate. 1-Phosphatidyl-D-myo-inositol 4,5-bisphosphate + H2O <=> 1-Phosphatidyl-1D-myo-inositol 4-phosphate + Orthophosphate (R04404, EC 3.1.3.36). Catalysed by inositol polyphosphate 5-phosphatase INPP5B/F: inpp5b (114843175), ocrl (114863878); inositol polyphosphate 5-phosphatase INPP5E: inpp5e (114862787); synaptojanin: synj1 (114869174).
  1-Phosphatidyl-1D-myo-inositol 4-phosphate => 1-Phosphatidyl-1D-myo-inositol 3,4-bisphosphate. ATP + 1-Phosphatidyl-1D-myo-inositol 4-phosphate <=> ADP + 1-Phosphatidyl-1D-myo-inositol 3,4-bisphosphate (R05795, EC 2.7.1.154). Catalysed by phosphatidylinositol-4-phosphate 3-kinase: pik3c2b, pik3c2a, pik3c2g.
  1-Phosphatidyl-1D-myo-inositol 3,4-bisphosphate => 1-Phosphatidyl-1D-myo-inositol 3-phosphate. 1-Phosphatidyl-1D-myo-inositol 3,4-bisphosphate + H2O <=> 1-Phosphatidyl-1D-myo-inositol 3-phosphate + Orthophosphate (R07299, EC 3.1.3.66). Catalysed by inositol polyphosphate-4-phosphatase: inpp4ab, inpp4aa, inpp4b.
  1-Phosphatidyl-1D-myo-inositol 3-phosphate => 1-Phosphatidyl-1D-myo-inositol 3,5-bisphosphate. ATP + 1-Phosphatidyl-1D-myo-inositol 3-phosphate <=> ADP + 1-Phosphatidyl-1D-myo-inositol 3,5-bisphosphate (R05802, EC 2.7.1.150). Catalysed by 1-phosphatidylinositol-3-phosphate 5-kinase: pikfyve (114847707).
  1-Phosphatidyl-1D-myo-inositol 3,5-bisphosphate => 1-Phosphatidyl-1D-myo-inositol 5-phosphate. 1-Phosphatidyl-1D-myo-inositol 3,5-bisphosphate + H2O <=> 1-Phosphatidyl-1D-myo-inositol 5-phosphate + Orthophosphate (R10928, EC 3.1.3.95). Catalysed by myotubularin: mtm1; myotubularin-related protein 1/2: mtmr1a (114849154), mtmr2 (114869570); myotubularin-related protein 3/4: mtmr3 (114862010), mtmr4 (114868947); myotubularin-related protein 6/7/8: mtmr7b (114851417), mtmr6 (114854092), mtmr7a (114864226); myotubularin-related protein 14: mtmr14 (114855535).
  1-Phosphatidyl-1D-myo-inositol 5-phosphate => 1-Phosphatidyl-D-myo-inositol 4,5-bisphosphate. ATP + 1-Phosphatidyl-1D-myo-inositol 5-phosphate <=> ADP + 1-Phosphatidyl-D-myo-inositol 4,5-bisphosphate (R05803, EC 2.7.1.149). Catalysed by 1-phosphatidylinositol-5-phosphate 4-kinase: 114852387, pip4k2aa (114853092), 114855459, pip4k2ca (114859136).
  1-Phosphatidyl-D-myo-inositol 4,5-bisphosphate => Phosphatidylinositol-3,4,5-trisphosphate. ATP + 1-Phosphatidyl-D-myo-inositol 4,5-bisphosphate <=> ADP + Phosphatidylinositol-3,4,5-trisphosphate (R04545, EC 2.7.1.153). Catalysed by phosphatidylinositol-4,5-bisphosphate 3-kinase catalytic subunit alpha/beta/delta: 114844354, 114853447, pik3cd (114858572), pik3cb (114867958); phosphatidylinositol-4,5-bisphosphate 3-kinase catalytic subunit gamma: si:rp71-17i16.5 (114859383), pik3cg (114861301).
  Phosphatidylinositol-3,4,5-trisphosphate => 1-Phosphatidyl-1D-myo-inositol 3,4-bisphosphate. Phosphatidylinositol-3,4,5-trisphosphate + H2O <=> 1-Phosphatidyl-1D-myo-inositol 3,4-bisphosphate + Orthophosphate (R09827, EC 3.1.3.36, 3.1.3.86). Catalysed by inositol polyphosphate 5-phosphatase INPP5B/F: inpp5b, ocrl; phosphatidylinositol-3,4,5-trisphosphate 5-phosphatase 1: inpp5d (114852952); phosphatidylinositol-3,4,5-trisphosphate 5-phosphatase 2: inppl1b (114863917), inppl1a (114867961); inositol polyphosphate 5-phosphatase INPP5E: inpp5e; synaptojanin: synj1.
  1-Phosphatidyl-1D-myo-inositol 3,5-bisphosphate => 1-Phosphatidyl-1D-myo-inositol 3-phosphate. 1-Phosphatidyl-1D-myo-inositol 3,5-bisphosphate + H2O <=> 1-Phosphatidyl-1D-myo-inositol 3-phosphate + Orthophosphate (R12124, EC 3.1.3.-). Catalysed by phosphatidylinositol 3,5-bisphosphate 5-phosphatase: fig4a (114849417).
  1-Phosphatidyl-1D-myo-inositol 4-phosphate => 1-Phosphatidyl-D-myo-inositol. 1-Phosphatidyl-1D-myo-inositol 4-phosphate + H2O <=> 1-Phosphatidyl-D-myo-inositol + Orthophosphate (R11680, EC 3.1.3.-). Catalysed by phosphatidylinositol 4-phosphatase: 114843239, sacm1la (114866297); phosphatidylinositol 4-phosphatase: inpp5f (114842201).
  D-myo-Inositol 1,4,5-trisphosphate => 1D-myo-Inositol 1,4-bisphosphate. D-myo-Inositol 1,4,5-trisphosphate + H2O <=> 1D-myo-Inositol 1,4-bisphosphate + Orthophosphate (R03394, EC 3.1.3.56). Catalysed by inositol polyphosphate 5-phosphatase INPP5A: inpp5l, 114870356; inositol polyphosphate 5-phosphatase INPP5J/K: inpp5jb, inpp5ja, inpp5ka, inpp5kb.
  1D-myo-Inositol 1,4-bisphosphate => myo-Inositol 4-phosphate. 1D-myo-Inositol 1,4-bisphosphate + H2O <=> myo-Inositol 4-phosphate + Orthophosphate (R03393, EC 3.1.3.57). Catalysed by inositol polyphosphate 1-phosphatase: inpp1.
  myo-Inositol 4-phosphate => myo-Inositol. myo-Inositol 4-phosphate + H2O <=> myo-Inositol + Orthophosphate (R01186, EC 3.1.3.25). Catalysed by myo-inositol-1(or 4)-monophosphatase: impa1, impa2.
  D-myo-Inositol 1,4,5-trisphosphate => 1D-myo-Inositol 1,4,5,6-tetrakisphosphate. ATP + D-myo-Inositol 1,4,5-trisphosphate <=> ADP + 1D-myo-Inositol 1,4,5,6-tetrakisphosphate (R05800, EC 2.7.1.151). Catalysed by inositol-polyphosphate multikinase: ipmkb.
  1D-myo-Inositol 1,4,5,6-tetrakisphosphate => 1D-myo-Inositol 1,3,4,5,6-pentakisphosphate. ATP + 1D-myo-Inositol 1,4,5,6-tetrakisphosphate <=> ADP + 1D-myo-Inositol 1,3,4,5,6-pentakisphosphate (R05801, EC 2.7.1.151). Catalysed by inositol-polyphosphate multikinase: ipmkb.
  1D-myo-Inositol 1,3,4,5-tetrakisphosphate => D-myo-Inositol 1,4,5-trisphosphate. 1D-myo-Inositol 1,3,4,5-tetrakisphosphate + H2O <=> D-myo-Inositol 1,4,5-trisphosphate + Orthophosphate (R03434, EC 3.1.3.62). Catalysed by multiple inositol-polyphosphate phosphatase / 2,3-bisphosphoglycerate 3-phosphatase: minpp1b (114845582), minpp1a (114870403).
  1D-myo-Inositol 1,3,4-trisphosphate => 1D-myo-Inositol 1,3,4,5-tetrakisphosphate. ATP + 1D-myo-Inositol 1,3,4-trisphosphate <=> ADP + 1D-myo-Inositol 1,3,4,5-tetrakisphosphate (R03428, EC 2.7.1.159). Catalysed by inositol-1,3,4-trisphosphate 5/6-kinase / inositol-tetrakisphosphate 1-kinase: itpk1b.
  Phytic acid => 1-Diphosinositol pentakisphosphate. ATP + Phytic acid <=> ADP + 1-Diphosinositol pentakisphosphate (R05799, EC 2.7.4.24). Catalysed by inositol-hexakisphosphate/diphosphoinositol-pentakisphosphate 1-kinase: ppip5k1a (114852775), ppip5k1b (114857026).
  1-Diphosinositol pentakisphosphate => 1D-myo-Inositol 1,5-bis(diphosphate) 2,3,4,6-tetrakisphosphate. ATP + 1-Diphosinositol pentakisphosphate <=> ADP + 1D-myo-Inositol 1,5-bis(diphosphate) 2,3,4,6-tetrakisphosphate (R10548, EC 2.7.4.21). Catalysed by inositol-hexakisphosphate 5-kinase: ip6k2b (114855744), 114855911, ip6k1 (114855968).
  Phytic acid => 5-PP-InsP5. ATP + Phytic acid <=> ADP + 5-PP-InsP5 (R09087, EC 2.7.4.21). Catalysed by inositol-hexakisphosphate 5-kinase: ip6k2b, 114855911, ip6k1.
  5-PP-InsP5 => 1D-myo-Inositol 1,5-bis(diphosphate) 2,3,4,6-tetrakisphosphate. ATP + 5-PP-InsP5 <=> ADP + 1D-myo-Inositol 1,5-bis(diphosphate) 2,3,4,6-tetrakisphosphate (R08964, EC 2.7.4.24). Catalysed by inositol-hexakisphosphate/diphosphoinositol-pentakisphosphate 1-kinase: ppip5k1a, ppip5k1b.
  D-myo-Inositol 1,3-bisphosphate => Inositol 1-phosphate. D-myo-Inositol 1,3-bisphosphate + H2O <=> Inositol 1-phosphate + Orthophosphate (R03330, EC 3.1.3.64). Catalysed by myotubularin: mtm1.
  1D-myo-Inositol 3,4,5,6-tetrakisphosphate <=> 1D-myo-Inositol 1,3,4,5,6-pentakisphosphate. ATP + 1D-myo-Inositol 3,4,5,6-tetrakisphosphate <=> ADP + 1D-myo-Inositol 1,3,4,5,6-pentakisphosphate (R03479, EC 2.7.1.134). Catalysed by inositol-1,3,4-trisphosphate 5/6-kinase / inositol-tetrakisphosphate 1-kinase: itpk1b.
  D-Glucose 6-phosphate <=> 1D-myo-Inositol 3-phosphate (R07324, EC 5.5.1.4). Catalysed by myo-inositol-1-phosphate synthase: 114848959.

Modules complete in this genome:
  Inositol phosphate metabolism, PI=> PIP2 => Ins(1,4,5)P3 => Ins(1,3,4,5)P4 (M00130)
  Inositol phosphate metabolism, Ins(1,3,4,5)P4 => Ins(1,3,4)P3 => myo-inositol (M00131)
  Inositol phosphate metabolism, Ins(1,3,4)P3 => phytate (M00132)
